Phenylalanine, tyrosine and tryptophan biosynthesis in Rickettsia parkeri (strain Portsmouth)
Subsystem of Path2Models BMID000000141973, a genome-scale metabolic model of Rickettsia parkeri (strain Portsmouth). It holds 7 reactions and 1 gene.
The model assigns no subsystems; reactions are grouped by the KEGG pathway of their KEGG reaction, so a group may be only a fragment of its pathway. Arrows are two-way because the pipeline did not curate directions.

1. L-Phenylalanine:2-oxoglutarate aminotransferase (MNXR32168_i), EC 2.6.1.1, 2.6.1.24, 2.6.1.42, 2.6.1.5, 2.6.1.57, 2.6.1.58, 2.6.1.60, 2.6.1.7, 2.6.1.9
   2-oxoglutarate + L-phenylalanine ⇌ keto-phenylpyruvate + L-glutamate  (intracellular)
   Genes: MC1_00690
   KEGG R00694

2. L-tyrosine:2-oxoglutarate aminotransferase (MNXR32524_i), EC 2.6.1.1, 2.6.1.5, 2.6.1.57, 2.6.1.9
   2-oxoglutarate + L-tyrosine zwitterion ⇌ 3-(4-hydroxyphenyl)pyruvate + L-glutamate  (intracellular)
   Genes: MC1_00690
   KEGG R00734

3. L-Tyrosine:oxygen oxidoreductase (deaminating) (MNXR14134_i), EC 1.4.3.2
   H(+) + H2O + dioxygen + L-tyrosine zwitterion ⇌ H(+) + NH4(+) + 3-(4-hydroxyphenyl)pyruvate + hydrogen peroxide  (intracellular)
   Genes: MC1_00690
   KEGG R00729

4. L-tyrosine:pyruvate aminotransferase (MNXR18726_i), EC 2.6.1.58
   pyruvate + L-tyrosine zwitterion ⇌ 3-(4-hydroxyphenyl)pyruvate + L-alanine zwitterion  (intracellular)
   Genes: MC1_00690
   KEGG R09254

5. L-phenylalanine:pyruvate aminotransferase (MNXR8072_i), EC 2.6.1.58
   pyruvate + L-phenylalanine ⇌ keto-phenylpyruvate + L-alanine zwitterion  (intracellular)
   Genes: MC1_00690
   KEGG R00692

6. L-phenylalanine:NAD+ oxidoreductase (deaminating) (MNXR7121_i), EC 1.4.1.20, 1.4.1.9
   H2O + NAD(+) + L-phenylalanine ⇌ H(+) + NADH(2-) + NH4(+) + keto-phenylpyruvate  (intracellular)
   Genes: MC1_00690
   KEGG R00688

7. L-Phenylalanine:oxygen oxidoreductase (deaminating) (MNXR10200_i), EC 1.4.3.2
   H2O + dioxygen + L-phenylalanine ⇌ NH4(+) + keto-phenylpyruvate + hydrogen peroxide  (intracellular)
   Genes: MC1_00690
   KEGG R00689